LPS lipid A biosynthesis in Xylanimonas protaetiae

Class: Bacterial outer membrane biogenesis. Proteins placed by automatic annotation (unreviewed entries).

Member: glucosamine-1-phosphate N-acetyltransferase (EC 2.3.1.157); UDP-N-acetylglucosamine diphosphorylase (EC 2.7.7.23). Genes: glmU (ET471_02410, A0A4P6FEK7)
  alpha-D-glucosamine 1-phosphate + acetyl-CoA = N-acetyl-alpha-D-glucosamine 1-phosphate + CoA + H(+) [RHEA:13725]
  N-acetyl-alpha-D-glucosamine 1-phosphate + UTP + H(+) = UDP-N-acetyl-alpha-D-glucosamine + diphosphate [RHEA:13509]
